Organism: Sorghum bicolor
Source: MapMan bin assignment (PLAZA 5.0)

Import karyopherin (5):
LOC110433951, LOC8059116, LOC8069539, Sobic.003G157200, LOC8074473

Export karyopherin (1):
LOC8063379

Export karyopherin (1):
- LOC8060675 (exportin-T)

Karyopherin (1):
- LOC8067421 (exportin-4)

Karyopherin (1):
LOC8086353

Export karyopherin (1):
LOC8077302

Karyopherin (2):
- LOC8066045 (transportin MOS14)
- LOC8070484 (transportin MOS14)

Karyopherin (1):
- LOC8086009 (uncharacterized LOC8086009)

Import karyopherin (3):
- LOC8074036 (importin subunit beta-1)
- LOC8068094 (importin subunit beta-1)
- LOC8061328 (importin subunit beta-1)

Import karyopherin (1):
LOC8076521

Import karyopherin (2):
- LOC8055684 (importin-5)
- LOC8062946 (importin-5)

Import karyopherin (1):
LOC8078817

Import karyopherin (1):
- LOC8062095 (importin-9)

Import karyopherin (1):
LOC8084988

Import karyopherin (1):
LOC8056672

Export karyopherin (2):
- LOC8057329 (protein EXPORTIN 1A)
- LOC8059248 (protein EXPORTIN 1A)

MapMan bin: Protein translocation > nucleus > nucleocytoplasmic transport > cargo receptor activities
Identifier: 23.5.1.2
Parent bin: Protein translocation > nucleus > nucleocytoplasmic transport
Child terms with annotated genes: Protein translocation > nucleus > nucleocytoplasmic transport > cargo receptor activities > import karyopherin (IMPA) (5); Protein translocation > nucleus > nucleocytoplasmic transport > cargo receptor activities > export karyopherin (XPO2) (1); Protein translocation > nucleus > nucleocytoplasmic transport > cargo receptor activities > export karyopherin (XPO3/XPOT) (1); Protein translocation > nucleus > nucleocytoplasmic transport > cargo receptor activities > transport karyopherin (XPO4) (1); Protein translocation > nucleus > nucleocytoplasmic transport > cargo receptor activities > transport karyopherin (XPO5) (1); Protein translocation > nucleus > nucleocytoplasmic transport > cargo receptor activities > export karyopherin (XPO7) (1); Protein translocation > nucleus > nucleocytoplasmic transport > cargo receptor activities > transport karyopherin (TNPO3) (2); Protein translocation > nucleus > nucleocytoplasmic transport > cargo receptor activities > transport karyopherin (PLANTKAP) (1); Protein translocation > nucleus > nucleocytoplasmic transport > cargo receptor activities > import karyopherin (IMB1) (3); Protein translocation > nucleus > nucleocytoplasmic transport > cargo receptor activities > import karyopherin (IMB2) (1); Protein translocation > nucleus > nucleocytoplasmic transport > cargo receptor activities > import karyopherin (IMB3) (2); Protein translocation > nucleus > nucleocytoplasmic transport > cargo receptor activities > import karyopherin (IMB4) (1); Protein translocation > nucleus > nucleocytoplasmic transport > cargo receptor activities > import karyopherin (IMB5) (1); Protein translocation > nucleus > nucleocytoplasmic transport > cargo receptor activities > import karyopherin (KA120) (1); Protein translocation > nucleus > nucleocytoplasmic transport > cargo receptor activities > import karyopherin (SAD2/EMA1) (1); Protein translocation > nucleus > nucleocytoplasmic transport > cargo receptor activities > export karyopherin (XPO1) (2)
